# Carbohydrate metabolism > starch metabolism > biosynthesis > starch synthase activities > starch synthase (SSII)

Organism: Setaria viridis
Source: MapMan bin assignment (PLAZA 5.0)

Genes assigned to this bin (3):
- LOC117837881 (soluble starch synthase 2-2, chloroplastic/amyloplastic)
- LOC117838981 (soluble starch synthase 2-1, chloroplastic/amyloplastic)
- LOC117851816 (soluble starch synthase 2-3, chloroplastic/amyloplastic)

Identifier: 3.2.2.4.2
Parent bin: Carbohydrate metabolism > starch metabolism > biosynthesis > starch synthase activities
